A KEGG organism pathway
Organism: Varunaivibrio sulfuroxidans (Prokaryotes > Bacteria > Alphaproteobacteria > Varunaivibrio)
Projected from a reference pathway through KEGG orthologs, so not all of it need apply to this organism.

## Reactions
  Indole-3-acetaldehyde => Indole-3-acetate. Indole-3-acetaldehyde + NAD+ + H2O <=> Indole-3-acetate + NADH + H+ (R02678, EC 1.2.1.3). Catalysed by aldehyde dehydrogenase (NAD+): P3M64_04155.
  2-Oxoadipate => Glutaryl-CoA. 2-Oxoadipate + CoA + NAD+ <=> Glutaryl-CoA + CO2 + NADH + H+ (R01933, EC 1.2.1.-). Catalysed by dihydrolipoyl dehydrogenase: lpdA (P3M64_11540), lpdA (P3M64_02985).
  Glutaryl-CoA => Crotonoyl-CoA. Glutaryl-CoA + Electron-transferring flavoprotein <=> Crotonoyl-CoA + Reduced electron-transferring flavoprotein + CO2 (R02488, EC 1.3.8.6). Catalysed by glutaryl-CoA dehydrogenase: P3M64_03805.
  Acetoacetyl-CoA => Acetyl-CoA. 2 Acetyl-CoA <=> CoA + Acetoacetyl-CoA (R00238, EC 2.3.1.9). Catalysed by acetyl-CoA C-acetyltransferase: P3M64_07020.
  5-Hydroxyindoleacetaldehyde => 5-Hydroxyindoleacetate. 5-Hydroxyindoleacetaldehyde + NAD+ + H2O <=> 5-Hydroxyindoleacetate + H+ + NADH (R04903, EC 1.2.1.3). Catalysed by aldehyde dehydrogenase (NAD+): P3M64_04155.

This pathway is Tryptophan metabolism - Varunaivibrio sulfuroxidans.
KEGG pathway vsu00380
Class: Metabolism > Amino acid metabolism
